One subsystem of 8010 (GEMsforTrophicLevels), a genome-scale metabolic model of Esox lucius: 222 reactions and 105 genes (part 2 of 2).

117. RE1828
   H+ + NADPH + O2 + 3beta-hydroxy-5-cholestene-27-oate → H2O + NADP+ + 3beta,7alpha-dihydroxy-5-cholestenoate  (cytosol)
   Evidence: PMID 9660774

118. HMR_1810, EC 1.14.13.67
   5beta-cholestan-3alpha,7alpha,12alpha-triol + H+ + NADPH + O2 → 5beta-cholestane-3alpha,7alpha,12alpha,25-tetrol + H2O + NADP+  (endoplasmic reticulum)
   Genes: LOC105009625 or LOC105009626
   Evidence: PMID 11454857, 9931427, 10706592

119. HMR_1811, EC 1.14.13.15
   5beta-cholestane-3alpha,7alpha,12alpha,25-tetrol + H+ + NADPH + O2 → 5beta-cholestane-3alpha,7alpha,12alpha,24s,25-pentol + H2O + NADP+  (endoplasmic reticulum)
   Genes: LOC105016181
   Evidence: PMID 11454857

120. HMR_1813, EC 1.1.1.-
   3alpha,7alpha,12alpha,25-tetrahydroxy-5beta-cholestane-24-one + H+ + NADPH ⇌ 5beta-cholestane-3alpha,7alpha,12alpha,24s,25-pentol + NADP+  (endoplasmic reticulum)
   Genes: zgc:101858 or zgc:113054 or dhrs4 or sdr42e2 or cbr4 or htatip2 or sdr42e1 or ENSELUG00000007031 or ENSELUG00000008617 or ENSELUG00000009388 or LOC105020762 or akr1a1a or LOC105027472 or zgc:101765 or LOC105026922 or LOC105026342 or zgc:56622 or rdh10b or LOC105023309 or zgc:65997 or zgc:110366 or ENSELUG00000017067 or hsd11b2 or hsd11b1la or sdr16c5a or hsd3b7 or cbr1l or sdr16c5b or mdh1b or wwox or bdh2 or hsd17b14
   Evidence: PMID 9931427, 10706592

121. HMR_1815, EC 1.14.13.67
   5beta-cholestane-3alpha,7alpha,12alpha,25-tetrol + H+ + NADPH + O2 → 5beta-cholestane-3alpha,7alpha,12alpha,23,25-pentol + H2O + NADP+  (endoplasmic reticulum)
   Genes: LOC105009625 or LOC105009626
   Evidence: PMID 10706592, 11454857, 9931427

122. HMR_1817, EC 1.14.13.67
   5beta-cholestane-3alpha,7alpha,12alpha,25-tetrol + H+ + NADPH + O2 → 5beta-cholestane-3alpha,7alpha,12alpha,24r,25-pentol + H2O + NADP+  (endoplasmic reticulum)
   Genes: LOC105009625 or LOC105009626
   Evidence: PMID 11454857, 9931427, 10706592

123. HMR_1819, EC 1.14.13.67
   5beta-cholestane-3alpha,7alpha,12alpha,25-tetrol + H+ + NADPH + O2 → 5beta-cholestane-3alpha,7alpha,12alpha,25,27-pentol + H2O + NADP+  (endoplasmic reticulum)
   Genes: LOC105009625 or LOC105009626
   Evidence: PMID 11454857, 9931427, 10706592

124. HMR_1831, EC 1.14.13.17
   cholate + H2O + NADP+ → 3alpha,12alpha-dihydroxy-5beta-cholanate + H+ + NADPH + O2  (endoplasmic reticulum)
   Genes: cyp7a1
   Evidence: PMID 12393855, 11344576

125. UDP-Glucuronosyltransferase (UGT) ER (deoxycholic acid), EC 2.4.1.17
   3alpha,12alpha-dihydroxy-5beta-cholanate + UDP-glucuronate → UDP + Deoxycholic acid-24glucuronide, CDA-24G  (endoplasmic reticulum)
   Genes: ENSELUG00000000522 or ugt5g2 or ENSELUG00000004376 or ENSELUG00000005505 or LOC105018372 or LOC105011170 or LOC105011164 or ENSELUG00000023037 or LOC105028406 or ENSELUG00000030271 or ENSELUG00000030443 or ENSELUG00000032479 or ENSELUG00000033055 or LOC105021794
   Evidence: PMID 23756265, 21995321

126. UDP-Glucuronosyltransferase (UGT) ER (deoxycholic acid), EC 2.4.1.17
   3alpha,12alpha-dihydroxy-5beta-cholanate + UDP-glucuronate → UDP + Deoxycholic acid-3glucuronide, CDA-3G  (endoplasmic reticulum)
   Genes: ENSELUG00000000522 or ugt5g2 or ENSELUG00000004376 or ENSELUG00000005505 or LOC105018372 or LOC105011170 or LOC105011164 or ENSELUG00000023037 or LOC105028406 or ENSELUG00000030271 or ENSELUG00000030443 or ENSELUG00000032479 or ENSELUG00000033055 or LOC105021794
   Evidence: PMID 23756265, 21995321

127. Lithocholic acid 1beta-hydroxylase, EC 1.14.13.97
   2 H+ + lithocholate + NADPH + O2 → H2O + hyodeoxycholate + NADP+  (cytosol)
   Genes: LOC105009625 or LOC105009626

128. UDP-Glucuronosyltransferase (UGT) cytosolic (hyodeoxycholic acid), EC 2.4.1.17
   hyodeoxycholate + UDP-glucuronate → H+ + UDP + Hyodeoxycholic acid-24glucuronide, HDCA-24G  (cytosol)
   Genes: ENSELUG00000000522 or ugt5g2 or ENSELUG00000004376 or ENSELUG00000005505 or LOC105018372 or LOC105011170 or LOC105011164 or ENSELUG00000023037 or LOC105028406 or ENSELUG00000030271 or ENSELUG00000030443 or ENSELUG00000032479 or ENSELUG00000033055 or LOC105021794
   Evidence: PMID 10529008, 8244999, 21995321, 23756265

129. UDP-Glucuronosyltransferase (UGT) cytosolic (hyodeoxycholic acid), EC 2.4.1.17
   hyodeoxycholate + UDP-glucuronate → H+ + UDP + Hyodeoxycholic acid-6glucuronide, HDCA-6G  (cytosol)
   Genes: ENSELUG00000000522 or ugt5g2 or ENSELUG00000004376 or ENSELUG00000005505 or LOC105018372 or LOC105011170 or LOC105011164 or ENSELUG00000023037 or LOC105028406 or ENSELUG00000030271 or ENSELUG00000030443 or ENSELUG00000032479 or ENSELUG00000033055 or LOC105021794
   Evidence: PMID 10529008, 8244999, 23756265

130. HMR_10121, EC 6.2.1.7
   ATP + CoA + hyodeoxycholate → AMP + H+ + PPi + hyodeoxycholoyl-CoA  (cytosol)

131. HMR_10122
   H2O + hyodeoxycholoyl-CoA → CoA + hyodeoxycholate  (cytosol)

132. HMR_10123
   taurine + hyodeoxycholoyl-CoA → CoA + H+ + tauro-hyodeoxycholic acid  (cytosol)

133. HMR_10124
   glycine + hyodeoxycholoyl-CoA → CoA + H+ + glycohyodeoxycholic acid  (cytosol)

134. HMR_1839, EC 1.14.13.95
   H+ + lithocholate + NADPH + O2 → 3alpha,12alpha-dihydroxy-5beta-cholanate + H2O + NADP+  (cytosol)
   Genes: ENSELUG00000026541
   Evidence: PMID 11980911

135. HMR_1840, EC 1.14.13.95
   H+ + lithocholate + NADPH + O2 → 3alpha,12alpha-dihydroxy-5beta-cholanate + H2O + NADP+  (endoplasmic reticulum)
   Genes: ENSELUG00000026541
   Evidence: PMID 11980911

136. HMR_1846, EC 2.8.2.14
   glycolithocholate + PAPS → H+ + PAP + sulfoglycolithocholate  (cytosol)
   Genes: sult2st2 or sult2st3 or LOC114828774

137. HMR_3908, EC 1.13.11.20
   cysteine + O2 → 3-sulfinoalanine + 2 H+  (cytosol)
   Genes: ENSELUG00000018836
   Evidence: PMID 7524679

138. HMR_3910, EC 4.1.1.15, 4.1.1.29
   3-sulfinoalanine + 2 H+ → CO2 + hypotaurine  (cytosol)
   Genes: LOC105020320 or csad or LOC105022482
   Evidence: PMID 1516767, 6128735, 6956856

139. HMR_3911, EC 1.8.1.3
   H+ + NADH + taurine ⇌ H2O + hypotaurine + NAD+  (cytosol)
   Evidence: PMID 13979247, 16680556, 7295801

140. HMR_8759
   2 hypotaurine + O2 → 2 taurine  (cytosol)

141. HMR_10093
   taurine + alpha-muricholoyl-CoA → CoA + H+ + tauro-alpha-muricholic acid  (cytosol)
   Evidence: PMID 12810727, 6884990

142. HMR_10096
   taurine + beta-muricholoyl-CoA → CoA + H+ + tauro-beta-muricholic acid  (cytosol)
   Evidence: PMID 12810727, 6884990

143. HMR_10099
   taurine + omega-muricholoyl-CoA → CoA + H+ + tauro-omega-muricholic acid  (cytosol)
   Evidence: PMID 12810727, 6884990

144. HMR_10107
   taurine + hyocholoyl-CoA → CoA + H+ + taurohyocholic acid  (cytosol)
   Evidence: PMID 12810727, 6884990

145. HMR_10113
   taurine + dehydrocholoyl-CoA → CoA + H+ + taurodehydrocholic acid  (cytosol)
   Evidence: PMID 12810727, 6884990

146. HMR_10130
   taurine + ursodeoxycholoyl-CoA → CoA + tauroursodeoxycholate  (cytosol)

147. Transport of Bile Acid, Tauroursodeoxycholate, Active Transport
   ATP [cytosol] + H2O [cytosol] + tauroursodeoxycholate [cytosol] → ADP [cytosol] + H+ [cytosol] + Pi [cytosol] + tauroursodeoxycholate [extracellular]
   Genes: abcc6a or LOC105008983 or abcc10 or abcc2 or abcb11b
   Evidence: PMID 19498215

148. Tauroursodeoxycholic acid sulfotransferase, EC 2.8.2.14
   PAPS + tauroursodeoxycholate → H+ + PAP + Tauroursodeoxycholic acid 3-sulfate  (cytosol)
   Genes: sult2st2 or sult2st3 or LOC114828774
   Evidence: PMID 16949895, 19131563, 25210150

149. HMR_8063
   2 3-sulfinoalanine + 2 H+ + O2 → 2 L-cysteate  (cytosol)

150. HMR_8065, EC 4.1.1.15, 4.1.1.29
   H+ + L-cysteate → CO2 + taurine  (cytosol)
   Genes: LOC105020320 or csad or LOC105022482

151. HMR_4679, EC 1.13.11.19
   cysteamine + O2 → H+ + hypotaurine  (cytosol)
   Genes: ENSELUG00000005239 or adoa
   Evidence: PMID 17153586, 17581819, 3657558

152. HMR_8064
   2 3-sulfinoalanine + 2 H+ + O2 → 2 L-cysteate  (mitochondria)

153. Cytochrome P450, Family 46, Subfamily A, Polypeptide 1, EC 1.14.13.98
   cholesterol + H+ + NADPH + O2 → H2O + NADP+ + 24-hydroxycholesterol  (endoplasmic reticulum)
   Genes: LOC105020477

154. Steroid Delta-Isomerase, EC 5.3.3.1
   NAD+ + 7alpha-hydroxycholesterol ⇌ 7alpha-hydroxycholest-4-en-3-one + H+ + NADH  (cytosol)
   Evidence: PMID 10599696, 11067870, 11454857, 1401999

155. HMR_1673, EC 1.3.1.3, 1.3.99.6
   7alpha-hydroxycholest-4-en-3-one + H+ + NADPH → 7alpha-hydroxy-5beta-cholestan-3-one + NADP+  (cytosol)
   Genes: LOC105018484 or LOC105020260
   Evidence: PMID 7508385

156. HMR_1676, EC 1.1.1.213, 1.1.1.50
   7alpha-hydroxy-5beta-cholestan-3-one + H+ + NADPH → 5beta-cholestane-3alpha,7alpha-diol + NADP+  (cytosol)
   Genes: akr1a1a or zgc:101765 or LOC105026342 or zgc:56622 or zgc:110366
   Evidence: PMID 1554355, 1591235, 3459552

157. Cholestanetriol 26-Monooxygenase, EC 1.14.13.15
   5beta-cholestane-3alpha,7alpha-diol + H+ + NADPH + O2 → 5beta-cholestane-3alpha,7alpha,26-triol + H2O + NADP+  (cytosol)
   Genes: LOC105016181
   Evidence: PMID 1708392, 2019602, 9660774

158. RE1826, EC 1.1.1.1
   5beta-cholestane-3alpha,7alpha-diol + H+ + NADPH + O2 → H2O + NADP+ + 5beta-cholestane-3alpha,7alpha,27-triol  (cytosol)
   Evidence: PMID 11454857

159. RE1804, EC 1.5.3.11
   NAD+ + 5beta-cholestane-3alpha,7alpha,27-triol ⇌ 3alpha,7alpha-dihydroxy-5beta-cholestan-26-al + H+ + NADH  (cytosol)
   Evidence: PMID 9660774

160. HMR_1692, EC 1.2.1.3
   3alpha,7alpha-dihydroxy-5beta-cholestan-26-al + H2O + NAD+ ⇌ 3alpha,7alpha-dihydroxy-5beta-cholestanate + 2 H+ + NADH  (cytosol)
   Genes: aldh9a1b or aldh3a2b or LOC105012931 or aldh7a1 or LOC105030670 or LOC105019148
   Evidence: PMID 11182138, 8155713, 9538213

161. RE1807, EC 5.3.3.8
   3alpha,7alpha-dihydroxy-5beta-cholestan-26-al + H2O + NADP+ ⇌ 3alpha,7alpha-dihydroxy-5beta-cholestanate + 2 H+ + NADPH  (cytosol)
   Evidence: PMID 9660774

162. HMR_1678, EC 1.1.1.50
   7alpha-hydroxy-5beta-cholestan-3-one + H+ + NADH → 5beta-cholestane-3alpha,7alpha-diol + NAD+  (cytosol)
   Genes: akr1a1a or zgc:101765 or LOC105026342 or zgc:56622 or zgc:110366
   Evidence: PMID 1554355, 1591235, 3459552

163. Propionyl Coenzyme A C2-Trimethyltridecanoyltransferase, EC 2.3.1.154
   25(R)DHCA-CoA + CoA + O2 → chenodeoxycholoyl-CoA + H2O + propanoyl-CoA  (cytosol)
   Evidence: PMID 10706581

164. HMR_1718, EC 3.1.2.2
   chenodeoxycholoyl-CoA + H2O → chenodiol + CoA + H+  (cytosol)
   Genes: acot7 or LOC109614640 or acot20
   Evidence: PMID 11673457, 11454857, 10944470, 10817395

165. HMR_1729, EC 2.8.2.14
   chenodiol + PAPS → H+ + PAP + sulfochenodeoxycholate  (cytosol)
   Genes: sult2st2 or sult2st3 or LOC114828774

166. HMR_1730, EC 3.1.6.2
   H2O + sulfochenodeoxycholate → chenodiol + H+ + sulfate  (cytosol)
   Genes: sts
   Evidence: PMID 1606923, 10049998

167. Propionyl Coenzyme A C2-Trimethyltridecanoyltransferase, EC 2.3.1.154
   25(R)DHCA-CoA + CoA + O2 → chenodeoxycholoyl-CoA + H2O + propanoyl-CoA  (peroxisome)
   Genes: scp2a or ENSELUG00000030034
   Evidence: PMID 10706581

168. HMR_1716, EC 3.1.2.2
   chenodeoxycholoyl-CoA + H2O → chenodiol + CoA + H+  (peroxisome)
   Genes: acot7 or LOC109614640 or acot20
   Evidence: PMID 11673457, 11454857, 10944470, 10817395

169. RE2633, EC 1.11.1.7
   NADP+ + 5beta-cholestane-3alpha,7alpha,12alpha,24s,25-pentol ⇌ H+ + NADPH + 3alpha,7alpha,12alpha,25-tetrahydroxy-5beta-cholestane-24-one  (cytosol)
   Evidence: PMID 10706592, 9931427

170. Aldehyde Dehydrogenase (NAD+), EC 1.2.1.3
   3alpha,7alpha,12alpha-trihydroxy-5beta-cholestanate + 2 H+ + NADH ⇌ H2O + NAD+ + 3alpha,7alpha,12alpha-trihydroxy-5beta-cholestan-27-al  (endoplasmic reticulum)
   Genes: aldh9a1b or aldh3a2b or LOC105012931
   Evidence: PMID 1591235

171. Formation of 7-Ketolithocholate
   H+ + NADPH + O2 + Chenodeoxycholate → 2 H2O + NADP+ + 7-Ketolithocholate  (cytosol)
   Evidence: PMID 11344576, 6631218

172. Formation of Ursodeoxycholate
   H+ + NADPH + 7-Ketolithocholate → NADP+ + ursodeoxycholate  (cytosol)
   Evidence: PMID 11344576, 6631218

173. Formation of Ursodeoxycholyl Coa
   ATP + CoA + ursodeoxycholate → AMP + PPi + Ursodeoxycholyl Coenzyme A  (cytosol)
   Evidence: PMID 11344576, 6631218

174. Ursodeoxycholic acid sulfotransferase, EC 2.8.2.14
   PAPS + ursodeoxycholate → H+ + PAP + Ursodeoxycholic acid 3-sulfate  (cytosol)
   Genes: sult2st2 or sult2st3 or LOC114828774
   Evidence: PMID 16949895, 19131563, 25210150

175. HMR_10128
   ATP + CoA + ursodeoxycholate → AMP + PPi + ursodeoxycholoyl-CoA  (cytosol)

176. HMR_10129
   H2O + ursodeoxycholoyl-CoA → CoA + H+ + ursodeoxycholate  (cytosol)

177. HMR_10131
   glycine + ursodeoxycholoyl-CoA → CoA + glycoursodeoxycholate  (cytosol)

178. Transport of Bile Acid, Glycoursodeoxycholate, Active Transport
   ATP [cytosol] + glycoursodeoxycholate [cytosol] + H2O [cytosol] → ADP [cytosol] + glycoursodeoxycholate [extracellular] + H+ [cytosol] + Pi [cytosol]
   Genes: abcc6a or LOC105008983 or abcc10 or abcc2 or abcb11b
   Evidence: PMID 19498215

179. Glycoursodeoxycholic acid sulfotransferase, EC 2.8.2.14
   glycoursodeoxycholate + PAPS → H+ + PAP + Glycoursodeoxycholic acid 3-sulfate  (cytosol)
   Genes: sult2st2 or sult2st3 or LOC114828774
   Evidence: PMID 16949895, 19131563, 25210150

180. 3-dehydro-chenodehydroxycholic acid formation, EC 1.14.13.97
   H+ + NADPH + O2 + Chenodeoxycholate → 2 H2O + NADP+ + 3-Dehydrochenodeoxychollyc acid; 7oxo-3alpha-hydroxy-5beta-cholan-24-oic acid  (cytosol)
   Genes: LOC105009625 or LOC105009626
   Evidence: PMID 15708356, 17263554

181. 3-dehydro-lithocholic acid formation, EC 1.14.13.97
   H+ + lithocholate + NADPH + O2 → 2 H2O + NADP+ + 3-dehydro-Lithocholate  (cytosol)
   Genes: LOC105009625 or LOC105009626
   Evidence: PMID 15708356, 17263554

182. UDP-Glucuronosyltransferase (UGT) (cholic acid), EC 2.4.1.17
   cholate + UDP-glucuronate → UDP + Cholic acid-24glucuronide, CA-24G  (endoplasmic reticulum)
   Genes: ENSELUG00000000522 or ugt5g2 or ENSELUG00000005505 or LOC105018372 or LOC105011170 or LOC105011164 or ENSELUG00000023037 or LOC105028406 or ENSELUG00000030271 or ENSELUG00000030443 or ENSELUG00000032479 or ENSELUG00000033055 or LOC105021794
   Evidence: PMID 10529008, 8244999, 21995321, 23756265

183. UDP-Glucuronosyltransferase (UGT) cytosolic (chenodeoxycholic acid), EC 2.4.1.17
   UDP-glucuronate + Chenodeoxycholate → UDP + Chenodeoxycholic acid-24glucuronide, CDCA-24G  (cytosol)
   Genes: ENSELUG00000000522 or ugt5g2 or ENSELUG00000004376 or ENSELUG00000005505 or LOC105018372 or LOC105011170 or LOC105011164 or ENSELUG00000023037 or LOC105028406 or ENSELUG00000030271 or ENSELUG00000030443 or ENSELUG00000032479 or ENSELUG00000033055 or LOC105021794
   Evidence: PMID 17058234, 23756265, 25210150

184. UDP-Glucuronosyltransferase (UGT) (chenodeoxycholic acid), EC 2.4.1.17
   UDP-glucuronate + Chenodeoxycholate → UDP + Chenodeoxycholic acid-24glucuronide, CDCA-24G  (endoplasmic reticulum)
   Genes: ENSELUG00000000522 or ugt5g2 or ENSELUG00000004376 or ENSELUG00000005505 or LOC105018372 or LOC105011170 or LOC105011164 or ENSELUG00000023037 or LOC105028406 or ENSELUG00000030271 or ENSELUG00000030443 or ENSELUG00000032479 or ENSELUG00000033055 or LOC105021794
   Evidence: PMID 17058234, 23756265, 25210150

185. UDP-Glucuronosyltransferase (UGT) cytosolic (chenodeoxycholic acid), EC 2.4.1.17
   UDP-glucuronate + Chenodeoxycholate → UDP + Chenodeoxycholic acid-3glucuronide, CDCA-3G  (cytosol)
   Genes: ENSELUG00000000522 or ugt5g2 or ENSELUG00000004376 or ENSELUG00000005505 or LOC105018372 or LOC105011170 or LOC105011164 or ENSELUG00000023037 or LOC105028406 or ENSELUG00000030271 or ENSELUG00000030443 or ENSELUG00000032479 or ENSELUG00000033055 or LOC105021794
   Evidence: PMID 17058234, 23756265, 25210150, 16749861, 10529008

186. UDP-Glucuronosyltransferase (UGT) ER (chenodeoxycholic acid), EC 2.4.1.17
   UDP-glucuronate + Chenodeoxycholate → UDP + Chenodeoxycholic acid-3glucuronide, CDCA-3G  (endoplasmic reticulum)
   Genes: ENSELUG00000000522 or ugt5g2 or ENSELUG00000004376 or ENSELUG00000005505 or LOC105018372 or LOC105011170 or LOC105011164 or ENSELUG00000023037 or LOC105028406 or ENSELUG00000030271 or ENSELUG00000030443 or ENSELUG00000032479 or ENSELUG00000033055 or LOC105021794
   Evidence: PMID 17058234, 23756265, 25210150, 16749861, 10529008

187. Chenodeoxycholic acid 6alpha-hydroxylase, EC 1.14.13.97
   H+ + NADPH + O2 + Chenodeoxycholate → H2O + NADP+ + Hyocholic acid; gamma-Muricholate  (cytosol)
   Genes: LOC105009625 or LOC105009626
   Evidence: PMID 10216279, 17263554

188. UDP-Glucuronosyltransferase (UGT) cytosolic (hyocholic acid), EC 2.4.1.17
   UDP-glucuronate + Hyocholic acid; gamma-Muricholate → UDP + Hyocholic acid-24glucuronide, HCA-24G  (cytosol)
   Genes: ENSELUG00000000522 or ugt5g2 or ENSELUG00000004376 or ENSELUG00000005505 or LOC105018372 or LOC105011170 or LOC105011164 or ENSELUG00000023037 or LOC105028406 or ENSELUG00000030271 or ENSELUG00000030443 or ENSELUG00000032479 or ENSELUG00000033055 or LOC105021794
   Evidence: PMID 10529008, 8244999, 21995321, 23756265

189. UDP-Glucuronosyltransferase (UGT) cytosolic (hyocholic acid), EC 2.4.1.17
   UDP-glucuronate + Hyocholic acid; gamma-Muricholate → UDP + Hyocholic acid-6glucuronide, HCA-6G  (cytosol)
   Genes: ENSELUG00000000522 or ugt5g2 or ENSELUG00000004376 or ENSELUG00000005505 or LOC105018372 or LOC105011170 or LOC105011164 or ENSELUG00000023037 or LOC105028406 or ENSELUG00000030271 or ENSELUG00000030443 or ENSELUG00000032479 or ENSELUG00000033055 or LOC105021794
   Evidence: PMID 10529008, 8244999, 23756265

190. Glycocholic acid sulfotransferase, EC 2.8.2.14
   glycocholate + PAPS → H+ + PAP + Glycocholic acid 3-sulfate  (cytosol)
   Genes: sult2st2 or sult2st3 or LOC114828774
   Evidence: PMID 16949895, 19131563, 25210150

191. Glycochenodeoxycholic acid sulfotransferase, EC 2.8.2.14
   glycochenodeoxycholate + PAPS → H+ + PAP + Glycochenodeoxycholic acid 3-sulfate  (cytosol)
   Genes: sult2st2 or sult2st3 or LOC114828774
   Evidence: PMID 16949895, 19131563, 25210150

192. UDP-Glucuronosyltransferase (UGT) (hyocholic acid), EC 2.4.1.17
   UDP-glucuronate + Hyocholic acid; gamma-Muricholate → UDP + Hyocholic acid-24glucuronide, HCA-24G  (endoplasmic reticulum)
   Genes: ENSELUG00000000522 or ugt5g2 or ENSELUG00000004376 or ENSELUG00000005505 or LOC105018372 or LOC105011170 or LOC105011164 or ENSELUG00000023037 or LOC105028406 or ENSELUG00000030271 or ENSELUG00000030443 or ENSELUG00000032479 or ENSELUG00000033055 or LOC105021794
   Evidence: PMID 10529008, 8244999, 21995321, 23756265

193. UDP-Glucuronosyltransferase (UGT) ER (hyocholic acid), EC 2.4.1.17
   UDP-glucuronate + Hyocholic acid; gamma-Muricholate → UDP + Hyocholic acid-6glucuronide, HCA-6G  (endoplasmic reticulum)
   Genes: ENSELUG00000000522 or ugt5g2 or ENSELUG00000004376 or ENSELUG00000005505 or LOC105018372 or LOC105011170 or LOC105011164 or ENSELUG00000023037 or LOC105028406 or ENSELUG00000030271 or ENSELUG00000030443 or ENSELUG00000032479 or ENSELUG00000033055 or LOC105021794
   Evidence: PMID 10529008, 8244999, 23756265

194. UDP-Glucuronosyltransferase (UGT) (hyodeoxycholic acid), EC 2.4.1.17
   UDP-glucuronate + hyodeoxycholate → H+ + UDP + Hyodeoxycholic acid-24glucuronide, HDCA-24G  (endoplasmic reticulum)
   Genes: ENSELUG00000000522 or ugt5g2 or ENSELUG00000004376 or ENSELUG00000005505 or LOC105018372 or LOC105011170 or LOC105011164 or ENSELUG00000023037 or LOC105028406 or ENSELUG00000030271 or ENSELUG00000030443 or ENSELUG00000032479 or ENSELUG00000033055 or LOC105021794
   Evidence: PMID 10529008, 8244999, 21995321, 23756265

195. UDP-Glucuronosyltransferase (UGT) ER (hyodeoxycholic acid), EC 2.4.1.17
   UDP-glucuronate + hyodeoxycholate → H+ + UDP + Hyodeoxycholic acid-6glucuronide, HDCA-6G  (endoplasmic reticulum)
   Genes: ENSELUG00000000522 or ugt5g2 or ENSELUG00000004376 or ENSELUG00000005505 or LOC105018372 or LOC105011170 or LOC105011164 or ENSELUG00000023037 or LOC105028406 or ENSELUG00000030271 or ENSELUG00000030443 or ENSELUG00000032479 or ENSELUG00000033055 or LOC105021794
   Evidence: PMID 10529008, 8244999, 23756265

196. UDP-Glucuronosyltransferase (UGT) cytosolic (lithocholic acid), EC 2.4.1.17
   lithocholate + UDP-glucuronate → UDP + Lithocholic acid-24glucuronide, CDCA-24G  (cytosol)
   Genes: ENSELUG00000000522 or ugt5g2 or ENSELUG00000004376 or ENSELUG00000005505 or LOC105018372 or LOC105011170 or LOC105011164 or ENSELUG00000023037 or LOC105028406 or ENSELUG00000030271 or ENSELUG00000030443 or ENSELUG00000032479 or ENSELUG00000033055 or LOC105021794
   Evidence: PMID 17058234, 23756265, 25210150

197. UDP-Glucuronosyltransferase (UGT) ER (lithocholic acid), EC 2.4.1.17
   lithocholate + UDP-glucuronate → UDP + Lithocholic acid-24glucuronide, CDCA-24G  (endoplasmic reticulum)
   Genes: ENSELUG00000000522 or ugt5g2 or ENSELUG00000004376 or ENSELUG00000005505 or LOC105018372 or LOC105011170 or LOC105011164 or ENSELUG00000023037 or LOC105028406 or ENSELUG00000030271 or ENSELUG00000030443 or ENSELUG00000032479 or ENSELUG00000033055 or LOC105021794
   Evidence: PMID 17058234, 23756265, 25210150

198. UDP-Glucuronosyltransferase (UGT) cytosolic (lithocholic acid), EC 2.4.1.17
   lithocholate + UDP-glucuronate → UDP + Lithocholic acid-3glucuronide, CDCA-3G  (cytosol)
   Genes: ENSELUG00000000522 or ugt5g2 or ENSELUG00000004376 or ENSELUG00000005505 or LOC105018372 or LOC105011170 or LOC105011164 or ENSELUG00000023037 or LOC105028406 or ENSELUG00000030271 or ENSELUG00000030443 or ENSELUG00000032479 or ENSELUG00000033055 or LOC105021794
   Evidence: PMID 17058234, 23756265, 25210150, 16749861, 10529008, 21995321

199. UDP-Glucuronosyltransferase (UGT) ER (lithocholic acid), EC 2.4.1.17
   lithocholate + UDP-glucuronate → UDP + Lithocholic acid-3glucuronide, CDCA-3G  (endoplasmic reticulum)
   Genes: ENSELUG00000000522 or ugt5g2 or ENSELUG00000004376 or ENSELUG00000005505 or LOC105018372 or LOC105011170 or LOC105011164 or ENSELUG00000023037 or LOC105028406 or ENSELUG00000030271 or ENSELUG00000030443 or ENSELUG00000032479 or ENSELUG00000033055 or LOC105021794
   Evidence: PMID 17058234, 23756265, 25210150, 16749861, 10529008, 21995321

200. Lithocholic acid sulfotransferase, EC 2.8.2.14
   lithocholate + PAPS → H+ + PAP + Lithocholic acid 3-sulfate  (cytosol)
   Genes: sult2st2 or sult2st3 or LOC114828774
   Evidence: PMID 16949895, 19131563, 25210150

201. Taurocholic acid sulfotransferase, EC 2.8.2.14
   PAPS + taurocholate → H+ + PAP + Taurocholic acid 3-sulfate  (cytosol)
   Genes: sult2st2 or sult2st3 or LOC114828774
   Evidence: PMID 16949895, 19131563, 25210150

202. Taurochenodeoxycholic acid 6alpha-hydroxylase, EC 1.14.13.97
   NADPH + O2 + taurochenodeoxycholate → H2O + NADP+ + Taurohyocholic acid; N-(3alpha,6alpha,7alpha-Trihydroxy-5beta-cholan-24-oyl)taurine  (cytosol)
   Genes: LOC105009625 or LOC105009626
   Evidence: PMID 10216279, 17263554

203. Taurochenodeoxycholic acid sulfotransferase, EC 2.8.2.14
   PAPS + taurochenodeoxycholate → H+ + PAP + Taurochenodeoxycholic acid 3-sulfate  (cytosol)
   Genes: sult2st2 or sult2st3 or LOC114828774
   Evidence: PMID 16949895, 19131563, 25210150

204. Taurodeoxycholic acid sulfotransferase, EC 2.8.2.14
   PAPS + taurodeoxycholate → H+ + PAP + Taurodeoxycholic acid 3-sulfate  (cytosol)
   Genes: sult2st2 or sult2st3 or LOC114828774
   Evidence: PMID 16949895, 19131563, 25210150

205. HMR_10069
   deoxycholoyl-CoA + glycine → CoA + glycodeoxycholate  (cytosol)

206. 3Alpha, 7Alpha, 12Alpha-Trihydroxy-5Beta-Cholest-24-Enoyl Coenzyme A Hydratase, EC 4.2.1.107
   3alpha,7alpha-dihydroxy-5beta-cholest-24-enoyl-CoA + H2O → (24R,25R)3alpha,7alpha,24-trihydroxy-5beta-cholestanoyl-CoA  (peroxisome)
   Genes: acaa1 and ehhadh and hsd17b4
   Evidence: PMID 8902629

207. HMR_1708, EC 4.2.1.107
   (24R,25R)3alpha,7alpha,24-trihydroxy-5beta-cholestanoyl-CoA + NAD+ → 3alpha,7alpha-dihydroxy-24-oxo-5beta-cholestanoyl coa + H+ + NADH  (peroxisome)
   Genes: acaa1 and ehhadh and hsd17b4
   Evidence: PMID 8902629

208. HMR_1710, EC 2.3.1.176, 2.3.1.154
   3alpha,7alpha-dihydroxy-24-oxo-5beta-cholestanoyl coa + CoA → chenodeoxycholoyl-CoA + propanoyl-CoA  (peroxisome)
   Genes: acaa1 or scp2a or myo5b or ENSELUG00000030034
   Evidence: PMID 1703300, 10706581

209. Hydroxysteroid (17-Beta) Dehydrogenase 4
   (24R,25R)3alpha,7alpha,24-trihydroxy-5beta-cholestanoyl-CoA + 2 H+ + 2 NADPH + O2 → 3alpha,7alpha-dihydroxy-5beta-cholest-24-enoyl-CoA + 3 H2O + 2 NADP+  (peroxisome)
   Genes: hsd17b4

210. Peroxisomal Thiolase 2, EC 2.7.7.4
   7 3alpha,7alpha-dihydroxy-5beta-cholest-24-enoyl-CoA + 3 CO2 + 8 CoA + 2 H2O → 8 propanoyl-CoA + 7 Chenodeoxyglycocholoyl Coenzyme A  (peroxisome)
   Genes: scp2a or ENSELUG00000030034
   Evidence: PMID 1703300

211. HMR_10080
   ATP + CoA + alpha-muricholic acid → AMP + PPi + alpha-muricholoyl-CoA  (cytosol)
   Evidence: PMID 17404808, 19498215

212. HMR_10092
   H2O + alpha-muricholoyl-CoA → CoA + H+ + alpha-muricholic acid  (cytosol)
   Evidence: PMID 12810727, 6884990

213. HMR_10094, EC 6.2.1.7
   ATP + CoA + beta-muricholic acid → AMP + PPi + beta-muricholoyl-CoA  (cytosol)
   Evidence: PMID 12810727, 6884990

214. HMR_10095
   H2O + beta-muricholoyl-CoA → CoA + H+ + beta-muricholic acid  (cytosol)
   Evidence: PMID 12810727, 6884990

215. HMR_10097, EC 6.2.1.7
   ATP + CoA + omega-muricholic acid → AMP + PPi + omega-muricholoyl-CoA  (cytosol)
   Evidence: PMID 12810727, 6884990

216. HMR_10098
   H2O + omega-muricholoyl-CoA → CoA + H+ + omega-muricholic acid  (cytosol)
   Evidence: PMID 12810727, 6884990

217. HMR_10105, EC 6.2.1.7
   ATP + CoA + hyocholic acid → AMP + PPi + hyocholoyl-CoA  (cytosol)
   Evidence: PMID 12810727, 6884990

218. HMR_10106
   H2O + hyocholoyl-CoA → CoA + H+ + hyocholic acid  (cytosol)
   Evidence: PMID 12810727, 6884990

219. HMR_10108
   glycine + hyocholoyl-CoA → CoA + H+ + glycohyocholic acid  (cytosol)
   Evidence: PMID 12810727, 6884990

220. HMR_10111, EC 6.2.1.7
   ATP + CoA + dehydrocholic acid → AMP + PPi + dehydrocholoyl-CoA  (cytosol)
   Evidence: PMID 12810727, 6884990

221. HMR_10112
   H2O + dehydrocholoyl-CoA → CoA + H+ + dehydrocholic acid  (cytosol)
   Evidence: PMID 12810727, 6884990

222. HMR_10114
   glycine + dehydrocholoyl-CoA → CoA + H+ + glycodehydrocholic acid  (cytosol)
   Evidence: PMID 12810727, 6884990

Subsystem: Bile acid biosynthesis